Pentose phosphate pathway in Streptomyces roseirectus

Class: Carbohydrate degradation. Proteins placed by automatic annotation (unreviewed entries).

Sub-pathway: D-glyceraldehyde 3-phosphate and beta-D-fructose 6-phosphate from D-ribose 5-phosphate and D-xylulose 5-phosphate (non-oxidative stage)
Step 2 of 3: transaldolase (EC 2.2.1.2). Genes: tal (IAG44_06705, A0A7H0I8P6), tal (IAG44_30610, A0A7H0IKQ3)
  D-sedoheptulose 7-phosphate + D-glyceraldehyde 3-phosphate = D-erythrose 4-phosphate + beta-D-fructose 6-phosphate [RHEA:17053]

Sub-pathway: D-ribulose 5-phosphate from D-glucose 6-phosphate (oxidative stage)
Step 1 of 3: glucose-6-phosphate dehydrogenase (NADP(+)) (EC 1.1.1.49); glucose-6-phosphate dehydrogenase [NAD(P)(+)] (EC 1.1.1.363). Genes: zwf (IAG44_06710, A0A7H0I8P7), zwf (IAG44_30605, A0A7H0IKQ2)
  D-glucose 6-phosphate + NADP(+) = 6-phospho-D-glucono-1,5-lactone + NADPH + H(+) [RHEA:15841]
Step 2 of 3: 6-phosphogluconolactonase (EC 3.1.1.31). Genes: pgl (IAG44_30595, A0A7H0IKQ0)
  6-phospho-D-glucono-1,5-lactone + H2O = 6-phospho-D-gluconate + H(+) [RHEA:12556]
Step 3 of 3: phosphogluconate dehydrogenase (NADP(+)-dependent, decarboxylating) (EC 1.1.1.44). Genes: gndA (IAG44_03140, A0A7H0I6Z8), gndA (IAG44_22560, A0A7H0IGK3)
  6-phospho-D-gluconate + NADP(+) = D-ribulose 5-phosphate + CO2 + NADPH [RHEA:10116]
